One subsystem of AGORA2 Enterobacter cloacae ERR2221194, a genome-scale metabolic model of Enterobacter cloacae ERR2221194, version 2.01: 189 reactions and 26 genes (part 2 of 2).

- CTP + proton + 1,2-dianteisoheptadecanoyl-sn-glycerol 3-phosphate (14-methyl-hexadecanoyl, anteiso-C17) → CDP-1,2-dianteisoheptadecanoylglycerol (14-methyl-hexadecanoyl, anteiso-C17) + Diphosphate in the cytosol. anteisoheptadecanoyl-phosphatidate cytidylyltransferase (EC 2.7.7.41), encoded by ERR2221194.contigs.RAST.CDS.1034. MetaNetX MNXR80502.
- CDP-1,2-dianteisoheptadecanoylglycerol (14-methyl-hexadecanoyl, anteiso-C17) + Glycerol 3-phosphate → CMP + proton + Phosphatidylglycerophosphate (14-methyl-hexadecanoyl, anteiso-C17) in the cytosol. anteisoheptadecanoyl-CDPdiacylglycerolsn-glycerol-3-phosphate 3-phosphatidyltransferase (EC 2.7.8.5), encoded by ERR2221194.contigs.RAST.CDS.495. MetaNetX MNXR28717.
- Water + Phosphatidylglycerophosphate (14-methyl-hexadecanoyl, anteiso-C17) → Phosphatidylglycerol (14-methyl-hexadecanoyl, anteiso-C17) + hydrogenphosphate in the cytosol. anteisoheptadecanoyl-Phosphatidylglycerophosphate phosphohydrolase (EC 3.1.3.27), encoded by ERR2221194.contigs.RAST.CDS.3840. MetaNetX MNXR28723.
- CDP-1,2-dianteisoheptadecanoylglycerol (14-methyl-hexadecanoyl, anteiso-C17) + L-serine → CMP + proton + Phosphatidylserine (14-methyl-hexadecanoyl, anteiso-C17) in the cytosol. anteisoheptadecanoyl-CDPdiacylglycerol-serine O-phosphatidyltransferase (EC 2.7.8.8), encoded by ERR2221194.contigs.RAST.CDS.676. MetaNetX MNXR28684.
- proton + Phosphatidylserine (14-methyl-hexadecanoyl, anteiso-C17) → Carbon dioxide + Phosphatidylethanolamine (14-methyl-hexadecanoyl, anteiso-C17) in the cytosol. anteisoheptadecanoyl-phosphatidylserine decarboxylase (EC 4.1.1.65), encoded by ERR2221194.contigs.RAST.CDS.3391. MetaNetX MNXR28690.
- Glycerol 3-phosphate + proton + fa1coa,Iso-C14:0 CoA Isotetradecanoyl-CoA → 1-isotetradecanoyl-sn-glycerol 3-phosphate (12-methyl-tridecanoyl, iso-C14) + Coenzyme A in the cytosol. isotetradecanoyl-glycerol-3-phosphate O-acyltransferase (EC 2.3.1.15), encoded by ERR2221194.contigs.RAST.CDS.1618 or (ERR2221194.contigs.RAST.CDS.2192 and ERR2221194.contigs.RAST.CDS.2342). MetaNetX MNXR28664.
- 1-isotetradecanoyl-sn-glycerol 3-phosphate (12-methyl-tridecanoyl, iso-C14) + fa1coa,Iso-C14:0 CoA Isotetradecanoyl-CoA → Coenzyme A + proton + 1,2-diisotetradecanoyl-sn-glycerol 3-phosphate (12-methyl-tridecanoyl, iso-C14) in the cytosol. isotetradecanoyl-1-acylglycerol-3-phosphate O-acyltransferase (EC 2.3.1.51), encoded by ERR2221194.contigs.RAST.CDS.2233. MetaNetX MNXR28673.
- CTP + proton + 1,2-diisotetradecanoyl-sn-glycerol 3-phosphate (12-methyl-tridecanoyl, iso-C14) → CDP-1,2-diisotetradecanoylglycerol (12-methyl-tridecanoyl, iso-C14) + Diphosphate in the cytosol. isotetradecanoyl-phosphatidate cytidylyltransferase (EC 2.7.7.41), encoded by ERR2221194.contigs.RAST.CDS.1034. MetaNetX MNXR80503.
- CDP-1,2-diisotetradecanoylglycerol (12-methyl-tridecanoyl, iso-C14) + Glycerol 3-phosphate → CMP + proton + Phosphatidylglycerophosphate (12-methyltridecanoyl, iso-C14) in the cytosol. isotetradecanoyl-CDPdiacylglycerolsn-glycerol-3-phosphate 3-phosphatidyltransferase (EC 2.7.8.5), encoded by ERR2221194.contigs.RAST.CDS.495. MetaNetX MNXR28718.
- Water + Phosphatidylglycerophosphate (12-methyltridecanoyl, iso-C14) → Phosphatidylglycerol (12-methyltridecanoyl, iso-C14) + hydrogenphosphate in the cytosol. isotetradecanoyl-Phosphatidylglycerophosphate phosphohydrolase (EC 3.1.3.27), encoded by ERR2221194.contigs.RAST.CDS.3840. MetaNetX MNXR28724.
- CDP-1,2-diisotetradecanoylglycerol (12-methyl-tridecanoyl, iso-C14) + L-serine → CMP + proton + Phosphatidylserine (12-methyl-tridecanoyl, iso-C14) in the cytosol. isotetradecanoyl-CDPdiacylglycerol-serine O-phosphatidyltransferase (EC 2.7.8.8), encoded by ERR2221194.contigs.RAST.CDS.676. MetaNetX MNXR28685.
- proton + Phosphatidylserine (12-methyl-tridecanoyl, iso-C14) → Carbon dioxide + Phosphatidylethanolamine (12-methyl-tridecanoyl, iso-C14) in the cytosol. isotetradecanoyl-phosphatidylserine decarboxylase (EC 4.1.1.65), encoded by ERR2221194.contigs.RAST.CDS.3391. MetaNetX MNXR28691.
- Glycerol 3-phosphate + proton + fa3coa,Iso-C15:0 CoA Isopentadecanoyl-CoA → 1-isopentadecanoyl-sn-glycerol 3-phosphate (13-methyl-tetradecanoyl, iso-C15) + Coenzyme A in the cytosol. isopentadecanoyl-glycerol-3-phosphate O-acyltransferase (EC 2.3.1.15), encoded by ERR2221194.contigs.RAST.CDS.1618 or (ERR2221194.contigs.RAST.CDS.2342 and ERR2221194.contigs.RAST.CDS.2192). MetaNetX MNXR28665.
- 1-isopentadecanoyl-sn-glycerol 3-phosphate (13-methyl-tetradecanoyl, iso-C15) + fa3coa,Iso-C15:0 CoA Isopentadecanoyl-CoA → Coenzyme A + proton + 1,2-diisopentadecanoyl-sn-glycerol 3-phosphate (13-methyl-tetradecanoyl, iso-C15) in the cytosol. isopentadecanoyl-1-acylglycerol-3-phosphate O-acyltransferase (EC 2.3.1.51), encoded by ERR2221194.contigs.RAST.CDS.2233. MetaNetX MNXR28674.
- CTP + proton + 1,2-diisopentadecanoyl-sn-glycerol 3-phosphate (13-methyl-tetradecanoyl, iso-C15) → CDP-1,2-diisopentadecanoylglycerol (13-methyl-tetradecanoyl, iso-C15) + Diphosphate in the cytosol. isopentadecanoyl-phosphatidate cytidylyltransferase (EC 2.7.7.41), encoded by ERR2221194.contigs.RAST.CDS.1034. MetaNetX MNXR80504.
- CDP-1,2-diisopentadecanoylglycerol (13-methyl-tetradecanoyl, iso-C15) + Glycerol 3-phosphate → CMP + proton + Phosphatidylglycerophosphate (13-methyltetradecanoyl, iso-C15) in the cytosol. isopentadecanoyl-CDPdiacylglycerolsn-glycerol-3-phosphate 3-phosphatidyltransferase (EC 2.7.8.5), encoded by ERR2221194.contigs.RAST.CDS.495. MetaNetX MNXR28719.
- Water + Phosphatidylglycerophosphate (13-methyltetradecanoyl, iso-C15) → Phosphatidylglycerol (13-methyltetradecanoyl, iso-C15) + hydrogenphosphate in the cytosol. isopentadecanoyl-Phosphatidylglycerophosphate phosphohydrolase (EC 3.1.3.27), encoded by ERR2221194.contigs.RAST.CDS.3840. MetaNetX MNXR28725.
- CDP-1,2-diisopentadecanoylglycerol (13-methyl-tetradecanoyl, iso-C15) + L-serine → CMP + proton + Phosphatidylserine (13-methyl-tetradecanoyl, iso-C15) in the cytosol. isopentadecanoyl-CDPdiacylglycerol-serine O-phosphatidyltransferase (EC 2.7.8.8), encoded by ERR2221194.contigs.RAST.CDS.676. MetaNetX MNXR28686.
- proton + Phosphatidylserine (13-methyl-tetradecanoyl, iso-C15) → Carbon dioxide + Phosphatidylethanolamine (13-methyl-tetradecanoyl, iso-C15) in the cytosol. isopentadecanoyl-phosphatidylserine decarboxylase (EC 4.1.1.65), encoded by ERR2221194.contigs.RAST.CDS.3391. MetaNetX MNXR28692.
- Glycerol 3-phosphate + proton + fa6coa,Iso-C16:0 CoA Isohexadecanoyl-CoA → 1-isohexadecanoyl-sn-glycerol 3-phosphate (14-methyl-pentadecanoyl, iso-C16) + Coenzyme A in the cytosol. isohexadecanoyl-glycerol-3-phosphate O-acyltransferase (EC 2.3.1.15), encoded by ERR2221194.contigs.RAST.CDS.1618 or (ERR2221194.contigs.RAST.CDS.2342 and ERR2221194.contigs.RAST.CDS.2192). MetaNetX MNXR28667.
- 1-isohexadecanoyl-sn-glycerol 3-phosphate (14-methyl-pentadecanoyl, iso-C16) + fa6coa,Iso-C16:0 CoA Isohexadecanoyl-CoA → Coenzyme A + proton + 1,2-diisohexadecanoyl-sn-glycerol 3-phosphate (14-methyl-pentadecanoyl, iso-C16) in the cytosol. isohexadecanoyl-1-acylglycerol-3-phosphate O-acyltransferase (EC 2.3.1.51), encoded by ERR2221194.contigs.RAST.CDS.2233. MetaNetX MNXR28676.
- CTP + proton + 1,2-diisohexadecanoyl-sn-glycerol 3-phosphate (14-methyl-pentadecanoyl, iso-C16) → CDP-1,2-diisohexadecanoylglycerol (14-methyl-pentadecanoyl, iso-C16) + Diphosphate in the cytosol. isohexadecanoyl-phosphatidate cytidylyltransferase (EC 2.7.7.41), encoded by ERR2221194.contigs.RAST.CDS.1034. MetaNetX MNXR80506.
- CDP-1,2-diisohexadecanoylglycerol (14-methyl-pentadecanoyl, iso-C16) + Glycerol 3-phosphate → CMP + proton + Phosphatidylglycerophosphate (14-methylpentadecanoyl, iso-C16) in the cytosol. isohexadecanoyl-CDPdiacylglycerolsn-glycerol-3-phosphate 3-phosphatidyltransferase (EC 2.7.8.5), encoded by ERR2221194.contigs.RAST.CDS.495. MetaNetX MNXR28721.
- Water + Phosphatidylglycerophosphate (14-methylpentadecanoyl, iso-C16) → Phosphatidylglycerol (14-methylpentadecanoyl, iso-C16) + hydrogenphosphate in the cytosol. isohexadecanoyl-Phosphatidylglycerophosphate phosphohydrolase (EC 3.1.3.27), encoded by ERR2221194.contigs.RAST.CDS.3840. MetaNetX MNXR28727.
- CDP-1,2-diisohexadecanoylglycerol (14-methyl-pentadecanoyl, iso-C16) + L-serine → CMP + proton + Phosphatidylserine (14-methyl-pentadecanoyl, iso-C16) in the cytosol. isohexadecanoyl-CDPdiacylglycerol-serine O-phosphatidyltransferase (EC 2.7.8.8), encoded by ERR2221194.contigs.RAST.CDS.676. MetaNetX MNXR28688.
- proton + Phosphatidylserine (14-methyl-pentadecanoyl, iso-C16) → Carbon dioxide + Phosphatidylethanolamine (14-methyl-pentadecanoyl, iso-C16) in the cytosol. isohexadecanoyl-phosphatidylserine decarboxylase (EC 4.1.1.65), encoded by ERR2221194.contigs.RAST.CDS.3391. MetaNetX MNXR28694.
- Glycerol 3-phosphate + fa11coa, Iso-C17:0 CoA Isoheptadecanoyl-CoA → 1-isoheptadecanoyl-sn-glycerol 3-phosphate (15-methyl-hexadecanoyl, iso-C17) + Coenzyme A in the cytosol. isoheptadecanoyl-glycerol-3-phosphate O-acyltransferase (EC 2.3.1.15), encoded by ERR2221194.contigs.RAST.CDS.1618 or (ERR2221194.contigs.RAST.CDS.2192 and ERR2221194.contigs.RAST.CDS.2342). MetaNetX MNXR28662.
- 1-isoheptadecanoyl-sn-glycerol 3-phosphate (15-methyl-hexadecanoyl, iso-C17) + fa11coa, Iso-C17:0 CoA Isoheptadecanoyl-CoA → Coenzyme A + 1,2-diisoheptadecanoyl-sn-glycerol 3-phosphate (15-methyl-hexadecanoyl, iso-C17) in the cytosol. isoheptadecanoyl-1-acylglycerol-3-phosphate O-acyltransferase (EC 2.3.1.51), encoded by ERR2221194.contigs.RAST.CDS.2233. MetaNetX MNXR28672.
- CTP + proton + 1,2-diisoheptadecanoyl-sn-glycerol 3-phosphate (15-methyl-hexadecanoyl, iso-C17) → CDP-1,2-diisoheptadecanoylglycerol (15-methyl-hexadecanoyl, iso-C17) + Diphosphate in the cytosol. isoheptadecanoyl-phosphatidate cytidylyltransferase (EC 2.7.7.41), encoded by ERR2221194.contigs.RAST.CDS.1034. MetaNetX MNXR80501.
- CDP-1,2-diisoheptadecanoylglycerol (15-methyl-hexadecanoyl, iso-C17) + Glycerol 3-phosphate → CMP + proton + Phosphatidylglycerophosphate (15-methyl-hexadecanoyl, iso-C17) in the cytosol. isoheptadecanoyl-CDPdiacylglycerolsn-glycerol-3-phosphate 3-phosphatidyltransferase (EC 2.7.8.5), encoded by ERR2221194.contigs.RAST.CDS.495. MetaNetX MNXR28716.
- Water + Phosphatidylglycerophosphate (15-methyl-hexadecanoyl, iso-C17) → Phosphatidylglycerol (15-methyl-hexadecanoyl, iso-C17) + hydrogenphosphate in the cytosol. isoheptadecanoyl-Phosphatidylglycerophosphate phosphohydrolase (EC 3.1.3.27), encoded by ERR2221194.contigs.RAST.CDS.3840. MetaNetX MNXR28722.
- CDP-1,2-diisoheptadecanoylglycerol (15-methyl-hexadecanoyl, iso-C17) + L-serine → CMP + proton + Phosphatidylserine (15-methyl-hexadecanoyl, iso-C17) in the cytosol. isoheptadecanoyl-CDPdiacylglycerol-serine O-phosphatidyltransferase (EC 2.7.8.8), encoded by ERR2221194.contigs.RAST.CDS.676. MetaNetX MNXR28683.
- proton + Phosphatidylserine (15-methyl-hexadecanoyl, iso-C17) → Carbon dioxide + Phosphatidylethanolamine (15-methyl-hexadecanoyl, iso-C17) in the cytosol. isoheptadecanoyl-phosphatidylserine decarboxylase (EC 4.1.1.65), encoded by ERR2221194.contigs.RAST.CDS.3391. MetaNetX MNXR28689.
- Glycerol 3-phosphate + Nicotinamide adenine dinucleotide phosphate → Dihydroxyacetone phosphate + proton + Nicotinamide adenine dinucleotide phosphate - reduced in the cytosol. glycerol-3-phosphate dehydrogenase (NADP) (EC 1.1.1.94), encoded by ERR2221194.contigs.RAST.CDS.1680. Rhea 11099; KEGG R00844; MetaNetX MNXR99877.
- Glycerol 3-phosphate + Ubiquinone-8 → Dihydroxyacetone phosphate + Ubiquinol-8 in the cytosol. glycerol-3-phosphate dehydrogenase (ubiquinone-8) (EC 1.1.99.5), encoded by ERR2221194.contigs.RAST.CDS.4595 or (ERR2221194.contigs.RAST.CDS.3545 and ERR2221194.contigs.RAST.CDS.3546). MetaNetX MNXR69074.
- Glycerol 3-phosphate + Menaquinone 8 → Dihydroxyacetone phosphate + Menaquinol 8 in the cytosol. glycerol-3-phosphate dehydrogenase (menaquinone-8) (EC 1.1.99.5), encoded by ERR2221194.contigs.RAST.CDS.4595 or (ERR2221194.contigs.RAST.CDS.3546 and ERR2221194.contigs.RAST.CDS.3545). MetaNetX MNXR26706.
- 2-Demethylmenaquinone 8 + Glycerol 3-phosphate → 2-Demethylmenaquinol 8 + Dihydroxyacetone phosphate in the cytosol. glycerol-3-phosphate dehydrogenase (demethylmenaquinone-8) (EC 1.1.99.5), encoded by ERR2221194.contigs.RAST.CDS.4595 or (ERR2221194.contigs.RAST.CDS.3546 and ERR2221194.contigs.RAST.CDS.3545). MetaNetX MNXR69075.
- Flavin adenine dinucleotide oxidized + Glycerol 3-phosphate → Dihydroxyacetone phosphate + Flavin adenine dinucleotide reduced in the cytosol. glycerol 3 phosphate dehydrogenase FAD irreversible, encoded by ERR2221194.contigs.RAST.CDS.3546 or ERR2221194.contigs.RAST.CDS.4595 or ERR2221194.contigs.RAST.CDS.3545.
- CDP-1,2-ditetradecanoylglycerol + L-serine → CMP + proton + phosphatidylserine (ditetradecanoyl, n-C14:0) in the cytosol. Phosphatidylserine syntase (n-C14:0) (EC 2.7.8.8), encoded by ERR2221194.contigs.RAST.CDS.676. MetaNetX MNXR69813.
- proton + phosphatidylserine (ditetradecanoyl, n-C14:0) → Carbon dioxide + phosphatidylethanolamine (ditetradecanoyl, n-C14:0) in the cytosol. Phosphatidylserine decarboxylase (n-C14:0) (EC 4.1.1.65), encoded by ERR2221194.contigs.RAST.CDS.3391. MetaNetX MNXR69802.
- 1,2-Diacyl-sn-glycerol (didodecanoyl, n-C12:0) + ATP → ADP + proton + 1,2-didodecanoyl-sn-glycerol 3-phosphate in the cytosol. diacylglycerol kinase (n-C12:0) (EC 2.7.1.107), encoded by ERR2221194.contigs.RAST.CDS.1617. MetaNetX MNXR94179.
- 1,2-Diacyl-sn-glycerol (ditetradecanoyl, n-C14:0) + ATP → ADP + proton + 1,2-ditetradecanoyl-sn-glycerol 3-phosphate in the cytosol. diacylglycerol kinase (n-C14:0) (EC 2.7.1.107), encoded by ERR2221194.contigs.RAST.CDS.1617. MetaNetX MNXR94180.
- 1,2-Diacyl-sn-glycerol (ditetradec-7-enoyl, n-C14:1) + ATP → ADP + proton + 1,2-ditetradec-7-enoyl-sn-glycerol 3-phosphate in the cytosol. diacylglycerol kinase (n-C14:1) (EC 2.7.1.107), encoded by ERR2221194.contigs.RAST.CDS.1617. MetaNetX MNXR94181.
- 1,2-Diacyl-sn-glycerol (dihexadecanoyl, n-C16:0) + ATP → ADP + proton + 1,2-dihexadecanoyl-sn-glycerol 3-phosphate in the cytosol. diacylglycerol kinase (n-C16:0) (EC 2.7.1.107), encoded by ERR2221194.contigs.RAST.CDS.1617. MetaNetX MNXR82117.
- 1,2-Diacyl-sn-glycerol (dihexadec-9-enoyl, n-C16:1) + ATP → ADP + proton + 1,2-dihexadec-9-enoyl-sn-glycerol 3-phosphate in the cytosol. diacylglycerol kinase (n-C16:1) (EC 2.7.1.107), encoded by ERR2221194.contigs.RAST.CDS.1617. MetaNetX MNXR94182.
- 1,2-Diacyl-sn-glycerol (dioctadecanoyl, n-C18:0) + ATP → ADP + proton + 1,2-dioctadecanoyl-sn-glycerol 3-phosphate in the cytosol. diacylglycerol kinase (n-C18:0) (EC 2.7.1.107), encoded by ERR2221194.contigs.RAST.CDS.1617. MetaNetX MNXR94183.
- 1,2-Diacyl-sn-glycerol (dioctadec-11-enoyl, n-C18:1) + ATP → ADP + proton + 1,2-dioctadec-11-enoyl-sn-glycerol 3-phosphate in the cytosol. diacylglycerol kinase (n-C18:1) (EC 2.7.1.107), encoded by ERR2221194.contigs.RAST.CDS.1617. MetaNetX MNXR94184.
- sn-Glycero-3-phosphocholine + Water → Choline + Glycerol 3-phosphate + proton in the cytosol. Glycerophosphodiester Phosphodiesterase (Glycerophosphocholine) (EC 3.1.4.2, 3.1.4.46), encoded by ERR2221194.contigs.RAST.CDS.4576 or ERR2221194.contigs.RAST.CDS.3543. Rhea 16064; KEGG R01030; MetaNetX MNXR100410.
- 1,2-Dianteisoheptadecanoyl-sn-glycerol + ATP → ADP + proton + 1,2-dianteisoheptadecanoyl-sn-glycerol 3-phosphate (14-methyl-hexadecanoyl, anteiso-C17) in the cytosol. anteisoheptadecanoyl-Diacylglycerol kinase (EC 2.7.1.107), encoded by ERR2221194.contigs.RAST.CDS.1617. MetaNetX MNXR28711.
- 1,2-Dianteisopentadecanoyl-sn-glycerol + ATP → ADP + proton + 1,2-dianteisopentadecanoyl-sn-glycerol 3-phosphate (12-methyl-tetradecanoyl, anteiso-C15) in the cytosol. anteisopentadecanoyl-Diacylglycerol kinase (EC 2.7.1.107), encoded by ERR2221194.contigs.RAST.CDS.1617. MetaNetX MNXR28714.
- 1,2-Diisoheptadecanoyl-sn-glycerol + ATP → ADP + proton + 1,2-diisoheptadecanoyl-sn-glycerol 3-phosphate (15-methyl-hexadecanoyl, iso-C17) in the cytosol. isoheptadecanoyl-Diacylglycerol kinase (EC 2.7.1.107), encoded by ERR2221194.contigs.RAST.CDS.1617. MetaNetX MNXR28710.
- 1,2-Diisohexadecanoyl-sn-glycerol + ATP → ADP + proton + 1,2-diisohexadecanoyl-sn-glycerol 3-phosphate (14-methyl-pentadecanoyl, iso-C16) in the cytosol. isohexadecanoyl-Diacylglycerol kinase (EC 2.7.1.107), encoded by ERR2221194.contigs.RAST.CDS.1617. MetaNetX MNXR28715.
- 1,2-Diisopentadecanoyl-sn-glycerol + ATP → ADP + proton + 1,2-diisopentadecanoyl-sn-glycerol 3-phosphate (13-methyl-tetradecanoyl, iso-C15) in the cytosol. isopentadecanoyl-Diacylglycerol kinase (EC 2.7.1.107), encoded by ERR2221194.contigs.RAST.CDS.1617. MetaNetX MNXR28713.
- 1,2-Diisotetradecanoyl-sn-glycerol + ATP → ADP + proton + 1,2-diisotetradecanoyl-sn-glycerol 3-phosphate (12-methyl-tridecanoyl, iso-C14) in the cytosol. isotetradecanoyl-Diacylglycerol kinase (EC 2.7.1.107), encoded by ERR2221194.contigs.RAST.CDS.1617. MetaNetX MNXR28712.
- 1-Acyl-sn-glycero-3-phosphoethanolamine (n-C12:0) + Water → laurate + sn-Glycero-3-phosphoethanolamine + proton in the cytosol. Lysophospholipase L1 (2-acylglycerophosphoethanolamine, n-C12:0) (EC 3.1.1.5), encoded by ERR2221194.contigs.RAST.CDS.1182. MetaNetX MNXR94194.
- sn-Glycero-3-phosphoethanolamine + Water → Ethanolamine + Glycerol 3-phosphate + proton in the cytosol. Glycerophosphodiester phosphodiesterase (Glycerophosphoethanolamine) (EC 3.1.4.46), encoded by ERR2221194.contigs.RAST.CDS.4576 or ERR2221194.contigs.RAST.CDS.3543. MetaNetX MNXR2803.
- 1-Acyl-sn-glycero-3-phosphoethanolamine (n-C14:0) + Water → sn-Glycero-3-phosphoethanolamine + proton + tetradecanoate (n-C14:0) in the cytosol. Lysophospholipase L1 (2-acylglycerophosphoethanolamine, n-C14:0) (EC 3.1.1.5), encoded by ERR2221194.contigs.RAST.CDS.1182. MetaNetX MNXR3277.
- 1-Acyl-sn-glycero-3-phosphoethanolamine (n-C14:1) + Water → sn-Glycero-3-phosphoethanolamine + proton + tetradecenoate (n-C14:1) in the cytosol. Lysophospholipase L1 (2-acylglycerophosphoethanolamine, n-C14:1) (EC 3.1.1.5), encoded by ERR2221194.contigs.RAST.CDS.1182. MetaNetX MNXR94195.
- 1-Acyl-sn-glycero-3-phosphoethanolamine (n-C16:0) + Water → sn-Glycero-3-phosphoethanolamine + proton + Hexadecanoate (n-C16:0) in the cytosol. Lysophospholipase L1 (2-acylglycerophosphoethanolamine, n-C16:0) (EC 3.1.1.5), encoded by ERR2221194.contigs.RAST.CDS.1182. MetaNetX MNXR3279.
- 1-Acyl-sn-glycero-3-phosphoethanolamine (n-C16:1) + Water → sn-Glycero-3-phosphoethanolamine + proton + Hexadecenoate (n-C16:1) in the cytosol. Lysophospholipase L1 (2-acylglycerophosphoethanolamine, n-C16:1) (EC 3.1.1.5), encoded by ERR2221194.contigs.RAST.CDS.1182. MetaNetX MNXR94196.
- 1-Acyl-sn-glycero-3-phosphoethanolamine (n-C18:0) + Water → sn-Glycero-3-phosphoethanolamine + proton + octadecanoate (n-C18:0) in the cytosol. Lysophospholipase L1 (2-acylglycerophosphoethanolamine, n-C18:0) (EC 3.1.1.5), encoded by ERR2221194.contigs.RAST.CDS.1182. MetaNetX MNXR80382.
- 1-Acyl-sn-glycero-3-phosphoethanolamine (n-C18:1) + Water → sn-Glycero-3-phosphoethanolamine + proton + octadecenoate (n-C18:1) in the cytosol. Lysophospholipase L1 (2-acylglycerophosphoethanolamine, n-C18:1) (EC 3.1.1.5), encoded by ERR2221194.contigs.RAST.CDS.1182. MetaNetX MNXR80383.
- 1-Acyl-sn-glycero-3-phosphoglycerol (n-C12:0) + Water → laurate + Glycerophosphoglycerol + proton in the cytosol. Lysophospholipase L1 (2-acylglycerophosphoglycerol, n-C12:0) (EC 3.1.1.5), encoded by ERR2221194.contigs.RAST.CDS.1182. MetaNetX MNXR94197.
- Glycerophosphoglycerol + Water → Glycerol 3-phosphate + Glycerol + proton in the cytosol. Glycerophosphodiester phosphodiesterase (Glycerophosphoglycerol) (EC 3.1.4.46), encoded by ERR2221194.contigs.RAST.CDS.4576 or ERR2221194.contigs.RAST.CDS.3543. MetaNetX MNXR69183.
- 1-Acyl-sn-glycero-3-phosphoglycerol (n-C14:0) + Water → Glycerophosphoglycerol + proton + tetradecanoate (n-C14:0) in the cytosol. Lysophospholipase L1 (2-acylglycerophosphoglycerol, n-C14:0) (EC 3.1.1.5), encoded by ERR2221194.contigs.RAST.CDS.1182. MetaNetX MNXR94198.
- 1-Acyl-sn-glycero-3-phosphoglycerol (n-C14:1) + Water → Glycerophosphoglycerol + proton + tetradecenoate (n-C14:1) in the cytosol. Lysophospholipase L1 (2-acylglycerophosphoglycerol, n-C14:1) (EC 3.1.1.5), encoded by ERR2221194.contigs.RAST.CDS.1182. MetaNetX MNXR94199.
- 1-Acyl-sn-glycero-3-phosphoglycerol (n-C16:0) + Water → Glycerophosphoglycerol + proton + Hexadecanoate (n-C16:0) in the cytosol. Lysophospholipase L1 (2-acylglycerophosphoglycerol, n-C16:0) (EC 3.1.1.5), encoded by ERR2221194.contigs.RAST.CDS.1182. MetaNetX MNXR94200.
- 1-Acyl-sn-glycero-3-phosphoglycerol (n-C16:1) + Water → Glycerophosphoglycerol + proton + Hexadecenoate (n-C16:1) in the cytosol. Lysophospholipase L1 (2-acylglycerophosphoglycerol, n-C16:1) (EC 3.1.1.5), encoded by ERR2221194.contigs.RAST.CDS.1182. MetaNetX MNXR94201.
- 1-Acyl-sn-glycero-3-phosphoglycerol (n-C18:0) + Water → Glycerophosphoglycerol + proton + octadecanoate (n-C18:0) in the cytosol. Lysophospholipase L1 (2-acylglycerophosphoglycerol, n-C18:0) (EC 3.1.1.5), encoded by ERR2221194.contigs.RAST.CDS.1182. MetaNetX MNXR94202.
- 1-Acyl-sn-glycero-3-phosphoglycerol (n-C18:1) + Water → Glycerophosphoglycerol + proton + octadecenoate (n-C18:1) in the cytosol. Lysophospholipase L1 (2-acylglycerophosphoglycerol, n-C18:1) (EC 3.1.1.5), encoded by ERR2221194.contigs.RAST.CDS.1182. MetaNetX MNXR69346.
- 2-dodecanoyl-sn-glycerol 3-phosphate + Water → laurate + Glycerol 3-phosphate + 2 proton in the cytosol. Lysophospholipase L2 (2-acylglycerophosphotidate, n-C12:0) (EC 3.1.1.5), encoded by ERR2221194.contigs.RAST.CDS.1182. MetaNetX MNXR69347.
- 2-tetradecanoyl-sn-glycerol 3-phosphate + Water → Glycerol 3-phosphate + 2 proton + tetradecanoate (n-C14:0) in the cytosol. Lysophospholipase L2 (2-acylglycerophosphotidate, n-C14:0) (EC 3.1.1.5), encoded by ERR2221194.contigs.RAST.CDS.1182. MetaNetX MNXR69348.
- 2-tetradec-7-enoyl-sn-glycerol 3-phosphate + Water → Glycerol 3-phosphate + 2 proton + tetradecenoate (n-C14:1) in the cytosol. Lysophospholipase L2 (2-acylglycerophosphotidate, n-C14:1) (EC 3.1.1.5), encoded by ERR2221194.contigs.RAST.CDS.1182. MetaNetX MNXR69349.
- 2-hexadecanoyl-sn-glycerol 3-phosphate + Water → Glycerol 3-phosphate + 2 proton + Hexadecanoate (n-C16:0) in the cytosol. Lysophospholipase L2 (2-acylglycerophosphotidate, n-C16:0) (EC 3.1.1.5), encoded by ERR2221194.contigs.RAST.CDS.1182. MetaNetX MNXR83224.
- 2-hexadec-9-enoyl-sn-glycerol 3-phosphate + Water → Glycerol 3-phosphate + 2 proton + Hexadecenoate (n-C16:1) in the cytosol. Lysophospholipase L2 (2-acylglycerophosphotidate, n-C16:1) (EC 3.1.1.5), encoded by ERR2221194.contigs.RAST.CDS.1182. MetaNetX MNXR80385.
- 2-octadecanoyl-sn-glycerol 3-phosphate + Water → Glycerol 3-phosphate + 2 proton + octadecanoate (n-C18:0) in the cytosol. Lysophospholipase L2 (2-acylglycerophosphotidate, n-C18:0) (EC 3.1.1.5), encoded by ERR2221194.contigs.RAST.CDS.1182. MetaNetX MNXR83225.
- 2-octadec-11-enoyl-sn-glycerol 3-phosphate + Water → Glycerol 3-phosphate + 2 proton + octadecenoate (n-C18:1) in the cytosol. Lysophospholipase L2 (2-acylglycerophosphotidate, n-C18:1) (EC 3.1.1.5), encoded by ERR2221194.contigs.RAST.CDS.1182. MetaNetX MNXR69352.
- 2-Acyl-sn-glycero-3-phosphoethanolamine (n-C12:0) + Water → laurate + sn-Glycero-3-phosphoethanolamine + proton in the cytosol. Lysophospholipase L2 (2-acylglycerophosphoethanolamine, n-C12:0) (EC 3.1.1.5), encoded by ERR2221194.contigs.RAST.CDS.1182. MetaNetX MNXR94217.
- 2-Acyl-sn-glycero-3-phosphoethanolamine (n-C14:0) + Water → sn-Glycero-3-phosphoethanolamine + proton + tetradecanoate (n-C14:0) in the cytosol. Lysophospholipase L2 (2-acylglycerophosphoethanolamine, n-C14:0) (EC 3.1.1.5), encoded by ERR2221194.contigs.RAST.CDS.1182. MetaNetX MNXR3312.
- 2-Acyl-sn-glycero-3-phosphoethanolamine (n-C14:1) + Water → sn-Glycero-3-phosphoethanolamine + proton + tetradecenoate (n-C14:1) in the cytosol. Lysophospholipase L2 (2-acylglycerophosphoethanolamine, n-C14:1) (EC 3.1.1.5), encoded by ERR2221194.contigs.RAST.CDS.1182. MetaNetX MNXR94218.
- 2-Acyl-sn-glycero-3-phosphoethanolamine (n-C16:0) + Water → sn-Glycero-3-phosphoethanolamine + proton + Hexadecanoate (n-C16:0) in the cytosol. Lysophospholipase L2 (2-acylglycerophosphoethanolamine, n-C16:0) (EC 3.1.1.5), encoded by ERR2221194.contigs.RAST.CDS.1182. MetaNetX MNXR69370.
- 2-Acyl-sn-glycero-3-phosphoethanolamine (n-C16:1) + Water → sn-Glycero-3-phosphoethanolamine + proton + Hexadecenoate (n-C16:1) in the cytosol. Lysophospholipase L2 (2-acylglycerophosphoethanolamine, n-C16:1) (EC 3.1.1.5), encoded by ERR2221194.contigs.RAST.CDS.1182. MetaNetX MNXR94219.
- 2-Acyl-sn-glycero-3-phosphoethanolamine (n-C18:0) + Water → sn-Glycero-3-phosphoethanolamine + proton + octadecanoate (n-C18:0) in the cytosol. Lysophospholipase L2 (2-acylglycerophosphoethanolamine, n-C18:0) (EC 3.1.1.5), encoded by ERR2221194.contigs.RAST.CDS.1182. MetaNetX MNXR69371.
- 2-Acyl-sn-glycero-3-phosphoethanolamine (n-C18:1) + Water → sn-Glycero-3-phosphoethanolamine + proton + octadecenoate (n-C18:1) in the cytosol. Lysophospholipase L2 (2-acylglycerophosphoethanolamine, n-C18:1) (EC 3.1.1.5), encoded by ERR2221194.contigs.RAST.CDS.1182. MetaNetX MNXR94220.
- 2-Acyl-sn-glycero-3-phosphoglycerol (n-C12:0) + Water → laurate + Glycerophosphoglycerol + proton in the cytosol. Lysophospholipase L2 (2-acylglycerophosphoglycerol, n-C12:0) (EC 3.1.1.5), encoded by ERR2221194.contigs.RAST.CDS.1182. MetaNetX MNXR94221.
- 2-Acyl-sn-glycero-3-phosphoglycerol (n-C14:0) + Water → Glycerophosphoglycerol + proton + tetradecanoate (n-C14:0) in the cytosol. Lysophospholipase L2 (2-acylglycerophosphoglycerol, n-C14:0) (EC 3.1.1.5), encoded by ERR2221194.contigs.RAST.CDS.1182. MetaNetX MNXR94222.
- 2-Acyl-sn-glycero-3-phosphoglycerol (n-C14:1) + Water → Glycerophosphoglycerol + proton + tetradecenoate (n-C14:1) in the cytosol. Lysophospholipase L2 (2-acylglycerophosphoglycerol, n-C14:1) (EC 3.1.1.5), encoded by ERR2221194.contigs.RAST.CDS.1182. MetaNetX MNXR94223.
- 2-Acyl-sn-glycero-3-phosphoglycerol (n-C16:0) + Water → Glycerophosphoglycerol + proton + Hexadecanoate (n-C16:0) in the cytosol. Lysophospholipase L2 (2-acylglycerophosphoglycerol, n-C16:0) (EC 3.1.1.5), encoded by ERR2221194.contigs.RAST.CDS.1182. MetaNetX MNXR94224.
- 2-Acyl-sn-glycero-3-phosphoglycerol (n-C16:1) + Water → Glycerophosphoglycerol + proton + Hexadecenoate (n-C16:1) in the cytosol. Lysophospholipase L2 (2-acylglycerophosphoglycerol, n-C16:1) (EC 3.1.1.5), encoded by ERR2221194.contigs.RAST.CDS.1182. MetaNetX MNXR94225.
- 2-Acyl-sn-glycero-3-phosphoglycerol (n-C18:0) + Water → Glycerophosphoglycerol + proton + octadecanoate (n-C18:0) in the cytosol. Lysophospholipase L2 (2-acylglycerophosphoglycerol, n-C18:0) (EC 3.1.1.5), encoded by ERR2221194.contigs.RAST.CDS.1182. MetaNetX MNXR94226.
- 2-Acyl-sn-glycero-3-phosphoglycerol (n-C18:1) + Water → Glycerophosphoglycerol + proton + octadecenoate (n-C18:1) in the cytosol. Lysophospholipase L2 (2-acylglycerophosphoglycerol, n-C18:1) (EC 3.1.1.5), encoded by ERR2221194.contigs.RAST.CDS.1182. MetaNetX MNXR94227.

Subsystem: Glycerophospholipid metabolism